Cell wall organisation > cellulose > cellulose synthase complex (CSC) > microtubule-dependent CSC insertion > matrix polysaccharide-trafficking kinesin (FRA)
Oryza brachyantha, MapMan bin assignment (PLAZA 5.0)

Identifier: 21.1.1.4.4
Parent bin: Cell wall organisation > cellulose > cellulose synthase complex (CSC) > microtubule-dependent CSC insertion

Genes assigned to this bin (1):
- LOC102719043 (kinesin-like protein KIN-4A)
